AMP biosynthesis via salvage pathway in Pilibacter termitis

Class: Purine metabolism. Proteins placed by automatic annotation (unreviewed entries).

Sub-pathway: AMP from ADP
Step 1 of 1: adenylate kinase (EC 2.7.4.3). Genes: adk (SAMN02745116_01820, A0A1T4PJ68)
  AMP + ATP = 2 ADP [RHEA:12973]

Sub-pathway: AMP from adenine
Step 1 of 1: adenine phosphoribosyltransferase (EC 2.4.2.7). Genes: apt (SAMN02745116_00065, A0A1T4K3Q8)
  AMP + diphosphate = 5-phospho-alpha-D-ribose 1-diphosphate + adenine [RHEA:16609]
